Photosystem I in Proteiniphilum saccharofermentans M36

Genome GCF_900095135.1 (Bacteroidota); 2 of 17 orthologous groups present.

- Ycf3, Photosystem I assembly protein Ycf3, contains TPR repeats (COG5713): PSM36_RS02305 (WP_161947543.1, 641 aa)
- Ycf37, Photosystem I assembly protein Ycf37, contains TPR repeats (COG5714): PSM36_RS01815 (WP_161947539.1, 970 aa), PSM36_RS16375 (WP_076931823.1, 243 aa)
Not found in this genome: PsaA (COG5701), PsaB (COG5702), PsaC (COG5703), PsaD (COG5704), PsaE (COG5705), PsaF (COG5706), PsaI (COG5707), PsaJ (COG5708), PsaK (COG5709), PsaL (COG5710), PsaM (COG5711), Ycf4 (COG5712), Ycf33 (COG5715), LHCA5 (COG5743), PsaX (COG5745)
